One subsystem of phaeogem Schizocladia ischiensis, a genome-scale metabolic model of Schizocladia ischiensis: 3 reactions and 8 genes.

- a CDP-diacylglycerol + sn-glycerol 3-phosphate → CMP + a phosphatidylglycerophosphate + H+ in the cytosol. 3-phosphatidyl-1'-glycerol-3'-phosphate synthase, encoded by (S_ischiensis_contig83_19997_1) or (S_ischiensis_contig104_1818_1) or (S_ischiensis_contig11_2361_1).
- a phosphatidylglycerophosphate + H2O → a phosphatidylglycerol + phosphate in the cytosol. PGP phosphatase, encoded by (S_ischiensis_contig7_18200_1) or (S_ischiensis_contig42_12806_1) or (S_ischiensis_contig63_17169_1).
- 2 a phosphatidylglycerol → a cardiolipin + glycerol in the cytosol. CARDIOLIPSYN-RXN, encoded by (S_ischiensis_contig12_2706_1) or (S_ischiensis_contig42_12763_1).

Subsystem: cardiolipin biosynthesis I